Organism: Musicola paradisiaca Ech703. Proteins placed by automatic annotation (unreviewed entries).

Other members. Genes: Dd703_3595 (C6C426)

Pathway: sucrose metabolism (glycan biosynthesis) in Musicola paradisiaca Ech703.
